Pyridoxine 5'-phosphate biosynthesis in Marivirga tractuosa DSM 4126

Class: Cofactor biosynthesis. Proteins placed by automatic annotation (unreviewed entries).

Sub-pathway: pyridoxine 5'-phosphate from D-erythrose 4-phosphate
Step 5 of 5: pyridoxine 5'-phosphate synthase (EC 2.6.99.2). Genes: pdxJ (Ftrac_1784, E4TS32)
  3-amino-2-oxopropyl phosphate + 1-deoxy-D-xylulose 5-phosphate = pyridoxine 5'-phosphate + phosphate + 2 H2O + H(+) [RHEA:15265]
